Organism: Mangrovimonas yunxiaonensis. Proteins placed by automatic annotation (unreviewed entries).

Sub-pathway: heme O from protoheme
Step 1 of 1: heme o synthase (EC 2.5.1.141). Genes: ctaB (IA57_03090, A0A084TMD8)
  heme b + (2E,6E)-farnesyl diphosphate + H2O = Fe(II)-heme o + diphosphate [RHEA:28070]

Pathway: heme O biosynthesis (porphyrin-containing compound metabolism) in Mangrovimonas yunxiaonensis.
